A KEGG organism pathway
Organism: Fischerella sp. NIES-3754 (Prokaryotes > Bacteria > Cyanobacteriota > Fischerella)
The steps and any description are KEGG's general ones. This genome's genes are matched to them by orthology.

Reactions:
  Decaprenol phosphate + UDP-N-acetyl-D-glucosamine => GlcNAc-pyrophosphoryldecaprenol. UDP-N-acetyl-D-glucosamine + Decaprenol phosphate <=> UMP + GlcNAc-pyrophosphoryldecaprenol (R12075, EC 2.7.8.35). Catalysed by UDP-GlcNAc:undecaprenyl-phosphate/decaprenyl-phosphate GlcNAc-1-phosphate transferase: FIS3754_13890.
  Glycolipid 4 => Glycolipid 5. UDP-alpha-D-galactofuranose + Glycolipid 4 <=> UDP + Glycolipid 5 (R12080, EC 2.4.1.288). Catalysed by galactofuranosylgalactofuranosylrhamnosyl-N-acetylglucosaminyl-diphospho-decaprenol beta-1,5/1,6-galactofuranosyltransferase: FIS3754_16970.

The pathway described above: Arabinogalactan biosynthesis - Mycobacterium - Fischerella sp. NIES-3754
KEGG pathway fis00572
Class: Metabolism > Glycan biosynthesis and metabolism

Just like lipoarabinomannan (map00571), arabinogalactan (AG) is a major heteropolysaccharide found on the mycobacterium cell wall. AG consists of a linear galactan chain of galactofuranosyl (Galf) residues covalently connected to peptidoglycan (PG), with branches of three similar arabinan chains comprising arabinofuranosyl (Araf) residues. The non-reducing ends of arabinans are often covalently attached to the long fatty acids of mycolic acids. Thus, the covalently linked network of PG and mycolylated AG, termed the mycolyl-arabinogalactan-peptidoglycan (mAGP) complex, forms an exceptionally robust cell wall and provides a permeability barrier to antibiotics.
